MapMan bin: RNA biosynthesis > RNA polymerase III-dependent transcription > TFIIIc transcription factor complex > promotor-binding component TFC3
Species: Oryza sativa ssp. indica
Database: MapMan bin assignment (PLAZA 5.0)
Identifier: 15.4.4.3
Parent bin: RNA biosynthesis > RNA polymerase III-dependent transcription > TFIIIc transcription factor complex

Genes assigned to this bin (3):
- OsR498G0203550700.01
- OsR498G0204379800.01
- OsR498G0511368700.01
